Coenzyme A biosynthesis in Paenilisteria riparia FSL S10-1204

Class: Cofactor biosynthesis. Proteins placed by automatic annotation (unreviewed entries).

Sub-pathway: CoA from (R)-pantothenate
Step 1 of 5: pantothenate kinase (EC 2.7.1.33). Genes: coaA (PRIP_01724, W7DCW9), coaX (PRIP_07913, W7DK59)
  (R)-pantothenate + ATP = (R)-4'-phosphopantothenate + ADP + H(+) [RHEA:16373]
Step 3 of 5: phosphopantothenoylcysteine decarboxylase (EC 4.1.1.36); phosphopantothenate--cysteine ligase (CTP) (EC 6.3.2.5). Genes: coaBC (PRIP_03923, W7DAN5)
  N-[(R)-4-phosphopantothenoyl]-L-cysteine + H(+) = (R)-4'-phosphopantetheine + CO2 [RHEA:16793]
  (R)-4'-phosphopantothenate + L-cysteine + CTP = N-[(R)-4-phosphopantothenoyl]-L-cysteine + CMP + diphosphate + H(+) [RHEA:19397]
Step 4 of 5: pantetheine-phosphate adenylyltransferase (EC 2.7.7.3). Genes: coaD (PRIP_10302, W7D5P0)
  (R)-4'-phosphopantetheine + ATP + H(+) = 3'-dephospho-CoA + diphosphate [RHEA:19801]
Step 5 of 5: dephospho-CoA kinase (EC 2.7.1.24). Genes: coaE (PRIP_11054, W7D4H2)
  3'-dephospho-CoA + ATP = ADP + CoA + H(+) [RHEA:18245]
